Organism: Anaeromyxobacter dehalogenans 2CP-1. Proteins placed by automatic annotation (unreviewed entries).

Member: aconitate hydratase (EC 4.2.1.3); 2-methylisocitrate dehydratase (EC 4.2.1.99). Genes: A2cp1_1341 (B8JGL4)
  citrate = D-threo-isocitrate [RHEA:10336]
  (2S,3R)-3-hydroxybutane-1,2,3-tricarboxylate = 2-methyl-cis-aconitate + H2O [RHEA:17941]

Pathway: propanoate degradation (organic acid metabolism) in Anaeromyxobacter dehalogenans 2CP-1.
